7,8-dihydroneopterin triphosphate biosynthesis in Falsihalocynthiibacter arcticus

Class: Cofactor biosynthesis. Proteins placed by automatic annotation (unreviewed entries).

Sub-pathway: 7,8-dihydroneopterin triphosphate from GTP
Step 1 of 1: GTP cyclohydrolase I (EC 3.5.4.16). Genes: folE2 (RC74_00250, A0A126UV33)
  GTP + H2O = 7,8-dihydroneopterin 3'-triphosphate + formate + H(+) [RHEA:17473]
